EMBL GEMs Desulfobacter postgatei 2ac9: Amino acids and related molecules
Organism: Desulfobacter postgatei 2ac9
10 reactions and 5 genes.
The model file names no subsystems; reactions are grouped by the subsystem or pathway that their identifiers have in BiGG, VMH, KEGG or MetaCyc, so a group may be only a fragment of its pathway.

1. Arginase (ARGN_1), EC 3.5.3.1
   L-Arginine + H2O -> Urea + L Ornithine  (cytosol)
   Genes: WP_004075294.1

2. Ornithine transaminase (ORNTA_1), EC 2.6.1.13
   2-Oxoglutarate + L Ornithine -> L-Glutamate + L-Glutamate 5-semialdehyde  (cytosol)
   Genes: WP_004071048.1

3. Histidinol phosphate transaminase (HSTPTr), EC 2.6.1.9
   L-Glutamate + 3-(Imidazol-4-yl)-2-oxopropyl phosphate -> 2-Oxoglutarate + H+ + L-Histidinol phosphate  (cytosol)
   Genes: WP_004075218.1

4. Dihydroxy acid dehydratase  2 3 dihydroxy 3 methylpentanoate (DHAD3)
   (R)-2,3-Dihydroxy-3-methylpentanoate -> H2O + R 2 Oxo 3 methylpentanoate  (cytosol)
   Genes: WP_004075275.1

5. Isoleucine dehydrogenase (ILEDHr), EC 1.4.1.20, 1.4.1.9
   H2O + L-Isoleucine + NAD+ <-> H+ + NADH + Ammonium + R 2 Oxo 3 methylpentanoate  (cytosol)

6. Methylmalonate semialdehyde dehydrogenase  acylating (MMSDHir)
   CoA + NAD+ + S Methylmalonate semialdehyde -> CO2 + NADH + Propanoyl-CoA  (cytosol)

7. L methionine R oxide reductase  trdrd (METSR_R1)
   Reduced thioredoxin + L methionine R oxide -> H2O + L-Methionine + Oxidized thioredoxin  (cytosol)
   Genes: WP_004073747.1

8. L methionine R oxide  H2O2 (METSR_R2)
   Hydrogen peroxide + L-Methionine -> H2O + L methionine R oxide  (cytosol)
   Genes: WP_004073747.1

9. L methionine S oxide reductase  H2O2 (METSR_S2)
   Hydrogen peroxide + L-Methionine -> H2O + L Methionine S oxide  (cytosol)
   Genes: WP_004073747.1

10. L methionine S oxide reductase  trdrd (METSR_S1), EC 1.8.4.13, 1.8.4.14
   Reduced thioredoxin + L Methionine S oxide -> H2O + L-Methionine + Oxidized thioredoxin  (cytosol)
   Genes: WP_004073747.1